Lipoprotein biosynthesis (signal peptide cleavage) in Flexivirga aerilata

Class: Protein modification. Proteins placed by automatic annotation (unreviewed entries).

Other members. Genes: lspA (HJ588_10245, A0A849AMR9)
